Photosynthesis > photophosphorylation > photosystem II > assembly > LHCII-stabilizing factor  (SEP3)
Zostera marina, MapMan bin assignment (PLAZA 5.0)

Identifier: 1.1.1.3.23
Parent bin: Photosynthesis > photophosphorylation > photosystem II > assembly

Genes assigned to this bin (2):
- Zosma02g06460
- Zosma02g15840
